Malonyl-CoA biosynthesis in Enhydrobacter aerosaccus

Class: Lipid metabolism. Proteins placed by automatic annotation (unreviewed entries).

Sub-pathway: malonyl-CoA from acetyl-CoA
Step 1 of 1: biotin carboxylase (EC 6.3.4.14). Genes: SAMN02745126_01659 (A0A1T4LRA3)
  N(6)-biotinyl-L-lysyl-[protein] + hydrogencarbonate + ATP = N(6)-carboxybiotinyl-L-lysyl-[protein] + ADP + phosphate + H(+) [RHEA:13501]
Step 1 of 1: acetyl-CoA carboxytransferase (EC 2.1.3.15). Genes: accD (SAMN02745126_05187, A0A1T4SV86), accA (SAMN02745126_05654, A0A1T4T3W5)
  N(6)-carboxybiotinyl-L-lysyl-[protein] + acetyl-CoA = N(6)-biotinyl-L-lysyl-[protein] + malonyl-CoA [RHEA:54728]

Not placed at a step:
Other members. Genes: SAMN02745126_02242 (A0A1T4NDU7)
